One subsystem of EMBL GEMs Frankia elaeagni BMG5 12, a genome-scale metabolic model of Frankia elaeagni BMG5 12: 5 reactions and 8 genes.
The model file names no subsystems; reactions are grouped by the subsystem or pathway that their identifiers have in BiGG, VMH, KEGG or MetaCyc, so a group may be only a fragment of its pathway.

- H2O + (R)-S-Lactoylglutathione => Reduced glutathione + H+ + D-Lactate in the cytosol. Hydroxyacylglutathione hydrolase (EC 3.1.2.6), encoded by WP_018635104.1 or WP_018635554.1.
- Dihydroxyacetone phosphate => Methylglyoxal + Phosphate in the cytosol. Methylglyoxal synthase (EC 4.2.3.3), spontaneous (no gene).
- H+ + Methylglyoxal + NADPH => Acetol + NADP+ in the cytosol. Aldose reductase (methylglyoxal) (EC 1.1.1.-), encoded by WP_018635817.1 or WP_018637785.1 or WP_018638081.1 or WP_084692366.1.
- H+ + Methylglyoxal + NADH => D-Lactaldehyde + NAD+ in the cytosol. D-Lactaldehyde:NAD+ 1-oxidoreductase (EC 1.1.1.79), encoded by WP_018638976.1.
- H+ + Methylglyoxal + NADPH => L-Lactaldehyde + NADP+ in the cytosol. L-Lactaldehyde:NADP+ 1-oxidoreductase (EC 1.2.1.49), encoded by WP_018638361.1.

Genes: WP_018635817.1, WP_018637785.1, WP_018638081.1, WP_084692366.1, WP_018635104.1, WP_018635554.1, WP_018638976.1, WP_018638361.1

Subsystem: Methylglyoxal Metabolism